diacylglycerol biosynthesis (PUFA enrichment in oilseed)

Organism: Lactuca sativa
Source: LettuceCyc enzyme list, placed on PMN pathways by enzyme name (computationally predicted pathway/genome database)

Reactions in order:
1. a phosphatidylcholine + a 1,2-diacyl-sn-glycerol => a 1,2-diacyl-sn-glycerol + a phosphatidylcholine (EC 2.7.8; RXN-12386)
   no enzyme is linked to this step in the database
2. a phosphatidylcholine + CMP + H+ => a 1,2-diacyl-sn-glycerol + CDP-choline (EC 2.7.8.2; RXN-5781)
   enzyme: diacylglycerol cholinephosphotransferase, encoded by LSAT_1_V5_GN_4_90081, LSAT_1_V5_GN_0_7801, LSAT_1_V5_GN_1_34380, LSAT_1_V5_GN_2_104520

Genes (4): LSAT_1_V5_GN_4_90081, LSAT_1_V5_GN_0_7801, LSAT_1_V5_GN_1_34380, LSAT_1_V5_GN_2_104520

Identifier: PWY-6804
Pathway class: Fatty Acid and Lipid Biosynthesis
Linked pathways: a phosphatidylcholine -> phospholipid desaturation; a 1,2-diacyl-sn-glycerol -> diacylglycerol and triacylglycerol biosynthesis
Evidence in the reference record: experimental
References: PMID 19833868

Summary (from the reference record of this pathway):
Triacyglycerols (TAG) from vegetable oils are a major source of essential fatty acids in human diet, namely polyunsaturated fatty acids (PUFA) linoleate (18:2) and linolenate (18:3). In oilseeds, TAG is synthesized via the Kennedy pathway, where the precursor diacylglycerol (DAG) is de novo synthesized from glycerol-3-phosphate. In addition to the Kennedy pathway, there are several other paths supplying DAG for TAG biosynthesis during seed development in plants [PMID 19329563]. Since further desaturation of 18:1 to form 18:2 and 18:3 occurs mainly in phosphatidylcholine (PC, see phospholipid desaturation), together, these alternative paths in converting PC to DAG can provide enrichment of the PUFA content in TAG. 1) reverse reaction of CDP-choline:1,2-diacylglycerol cholinephosphotransferase (CPT, 2.7.8.2) Radio tracer studies using microsomes isolated from developing safflower cotyledons indicated that CPT catalyzes a reversible exchange of diacylglycerol moieties between pools of PC and DAG. The maximum activity of CPT coincides with the maximum rate of accumulation of PC and TAG. It is very plausible that the releasing of PUFA-contained DAG from PC, catalyzed by the reverse activity of CPT, may contribute to the enrichment of PUFA in TAG. 2) phosphatidylcholine:diacylglycerol cholinephosphotransferase A novel enzyme was recently isolated from Arabidopsis [PMID 19833868]. The Arabidopsis phosphatidylcholine:diacylglycerol cholinephosphotransferase, encoded by ROD1, catalyzes the transfer of phosphocholine head group from PC to DAG. The interconversion of PC and DAG catalyzed by ROD1 provides a major route through which 18:1 (in DAG) enters PC for further desaturation, and in turn the PUFAs 18:2 and 18:3 (in PC) re-enter to the DAG pool for TAG biosynthesis. Arabidopsis ROD1 mutants had a 40% reduction of 18:2 and 18:3 in the seed TAG. It was postulated that a phospholipase C (3.1.4.3) activity may also generate DAG for TAG synthesis. However no such activity has been reported in developing seeds [PMID 19329563]. Besides the paths depicted here, an acyl editing mechanism also exists that can further enrich PUFA in oilseed TAG [PMID 19329563].
